Organism: Homo sapiens

Components:
1. TNFRSF10A (Tumor necrosis factor receptor superfamily member 10A, UniProt O00220)
2. TNFRSF10B (Tumor necrosis factor receptor superfamily member 10B, UniProt O14763)
3. GPR3 (G protein-coupled receptor 3, UniProt P46089)
4. PROKR1 (Prokineticin receptor 1, UniProt Q8TCW9)
5. PCDHAC1 (Protocadherin alpha-C1, UniProt Q9H158)

hu.MAP: huMAP3_08072.1
Evidence: machine learning method evidence used in automatic assertion (ECO:0008004)

Complex: Predicted complex GPR3-PCDHAC1-PROKR1-TNFRSF10A and others
Complex Portal accession: CPX-19084